# Pyruvate metabolism - Haematobacter massiliensis
KEGG pathway hml00620
Organism: Haematobacter massiliensis (Prokaryotes > Bacteria > Alphaproteobacteria > Haematobacter)
Projected from a reference pathway through KEGG orthologs, so not all of it need apply to this organism.
Class: Metabolism > Carbohydrate metabolism

Pyruvate oxidation, pyruvate => acetyl-CoA (module M00307, complete in this genome):
Step 1: Pyruvate + Thiamin diphosphate => 2-(alpha-Hydroxyethyl)thiamine diphosphate. Pyruvate + Thiamin diphosphate <=> 2-(alpha-Hydroxyethyl)thiamine diphosphate + CO2 (R00014, EC 1.2.4.1). Catalysed by pyruvate dehydrogenase E1 component subunit alpha: pdhA (HmaOT1_09660); pyruvate dehydrogenase E1 component subunit beta: HmaOT1_09665.
Step 2: 2-(alpha-Hydroxyethyl)thiamine diphosphate + Enzyme N6-(lipoyl)lysine <=> [Dihydrolipoyllysine-residue acetyltransferase] S-acetyldihydrolipoyllysine + Thiamin diphosphate (R03270, EC 1.2.4.1). Catalysed by pyruvate dehydrogenase E1 component subunit alpha: pdhA; pyruvate dehydrogenase E1 component subunit beta: HmaOT1_09665.
Step 3: [Dihydrolipoyllysine-residue acetyltransferase] S-acetyldihydrolipoyllysine <=> Acetyl-CoA + Enzyme N6-(dihydrolipoyl)lysine. Acetyl-CoA + Enzyme N6-(dihydrolipoyl)lysine <=> CoA + [Dihydrolipoyllysine-residue acetyltransferase] S-acetyldihydrolipoyllysine (R02569, EC 2.3.1.12). Catalysed by pyruvate dehydrogenase E2 component (dihydrolipoyllysine-residue acetyltransferase): HmaOT1_09670.
- Alternative to steps 1-3: Pyruvate => Acetyl-CoA. Pyruvate + CoA + NAD+ <=> Acetyl-CoA + CO2 + NADH + H+ (R00209, EC 1.2.1.104). Catalysed by pyruvate dehydrogenase E1 component subunit alpha: pdhA; pyruvate dehydrogenase E1 component subunit beta: HmaOT1_09665; dihydrolipoyl dehydrogenase: lpdA (HmaOT1_06810), lpdA (HmaOT1_03910), lpdA (HmaOT1_02910); pyruvate dehydrogenase E2 component (dihydrolipoyllysine-residue acetyltransferase): HmaOT1_09670.
Step 4: Enzyme N6-(dihydrolipoyl)lysine <=> Enzyme N6-(lipoyl)lysine. Enzyme N6-(dihydrolipoyl)lysine + NAD+ <=> Enzyme N6-(lipoyl)lysine + NADH + H+ (R07618, EC 1.8.1.4). Catalysed by dihydrolipoyl dehydrogenase: lpdA.

Phosphate acetyltransferase-acetate kinase pathway, acetyl-CoA => acetate (module M00579, complete in this genome):
Step 1: Acetyl-CoA <=> Acetyl phosphate. Acetyl-CoA + Orthophosphate <=> CoA + Acetyl phosphate (R00230, EC 2.3.1.8). Catalysed by phosphate acetyltransferase: HmaOT1_01110.
Step 2: Acetyl phosphate <=> Acetate. ATP + Acetate <=> ADP + Acetyl phosphate (R00315, EC 2.7.2.1). Catalysed by acetate kinase: HmaOT1_01105.

CAM (Crassulacean acid metabolism), light (module M00169, complete in this genome):
Step 1: (S)-Malate <=> Pyruvate + CO2. (S)-Malate + NADP+ <=> Pyruvate + CO2 + NADPH + H+ (R00216, EC 1.1.1.40). Catalysed by malate dehydrogenase (oxaloacetate-decarboxylating)(NADP+): HmaOT1_03390.
Step 2: Pyruvate <=> Phosphoenolpyruvate. ATP + Pyruvate + Orthophosphate <=> AMP + Phosphoenolpyruvate + Diphosphate (R00206, EC 2.7.9.1). Catalysed by pyruvate, orthophosphate dikinase: HmaOT1_04675.

Further reactions:
- Oxaloacetate <=> (S)-Malate. (S)-Malate + NAD+ <=> Oxaloacetate + NADH + H+ (R00342, EC 1.1.1.37). Catalysed by malate dehydrogenase: mdh (HmaOT1_03950).
- Phosphoenolpyruvate => Pyruvate. ATP + Pyruvate <=> ADP + Phosphoenolpyruvate (R00200, EC 2.7.1.40). Catalysed by pyruvate kinase: pyk (HmaOT1_13470).
- Acetate <=> Acetyl adenylate. ATP + Acetate <=> Diphosphate + Acetyl adenylate (R00316, EC 6.2.1.1). Catalysed by acetyl-CoA synthetase: HmaOT1_16420, acs (HmaOT1_02980), HmaOT1_05275.
- Acetyl adenylate <=> Acetyl-CoA. Acetyl adenylate + CoA <=> AMP + Acetyl-CoA (R00236, EC 6.2.1.1). Catalysed by acetyl-CoA synthetase: HmaOT1_16420, acs, HmaOT1_05275.
- Acetyl-CoA => Acetoacetyl-CoA. 2 Acetyl-CoA <=> CoA + Acetoacetyl-CoA (R00238, EC 2.3.1.9). Catalysed by acetyl-CoA C-acetyltransferase: HmaOT1_16120, HmaOT1_06095, HmaOT1_03435, HmaOT1_12215, HmaOT1_11660, HmaOT1_05835, HmaOT1_18720, HmaOT1_14915, HmaOT1_16825, HmaOT1_17805.
- Acetyl-CoA => (S)-Malate. (S)-Malate + CoA <=> Acetyl-CoA + H2O + Glyoxylate (R00472, EC 2.3.3.9). Catalysed by malate synthase: aceB (HmaOT1_12485), HmaOT1_18135.
- Pyruvate => Oxaloacetate. ATP + Pyruvate + HCO3- <=> ADP + Orthophosphate + Oxaloacetate (R00344, EC 6.4.1.1). Catalysed by pyruvate carboxylase: HmaOT1_12390.
- Acetate <=> Acetyl-CoA. Succinyl-CoA + Acetate <=> Acetyl-CoA + Succinate (R10343, EC 2.8.3.18). Catalysed by succinyl-CoA:acetate CoA-transferase: HmaOT1_17875.
- Acetyl-CoA => Malonyl-CoA. ATP + Acetyl-CoA + HCO3- <=> ADP + Orthophosphate + Malonyl-CoA (R00742, EC 6.4.1.2). Catalysed by acetyl-CoA carboxylase, biotin carboxylase subunit: accC (HmaOT1_04175); acetyl-CoA carboxylase carboxyl transferase subunit alpha: HmaOT1_06640; acetyl-CoA carboxylase carboxyl transferase subunit beta: HmaOT1_12195; acetyl-CoA carboxylase biotin carboxyl carrier protein: accB (HmaOT1_04180); acetyl-CoA/propionyl-CoA/long-chain acyl-CoA carboxylase, biotin carboxylase, biotin carboxyl carrier protein: HmaOT1_15180.
- Acetyl-CoA => alpha-Isopropylmalate. alpha-Isopropylmalate + CoA <=> Acetyl-CoA + 3-Methyl-2-oxobutanoic acid + H2O (R01213, EC 2.3.3.13). Catalysed by 2-isopropylmalate synthase: HmaOT1_05115.
- Oxaloacetate <=> Phosphoenolpyruvate. ATP + Oxaloacetate <=> ADP + Phosphoenolpyruvate + CO2 (R00341, EC 4.1.1.49). Catalysed by phosphoenolpyruvate carboxykinase (ATP): HmaOT1_10955.
- Phosphoenolpyruvate => Pyruvate. Nucleoside triphosphate + Pyruvate <=> NDP + Phosphoenolpyruvate (R02320, EC 2.7.1.40). Catalysed by pyruvate kinase: pyk.
- (S)-Malate <=> Fumarate. (S)-Malate <=> Fumarate + H2O (R01082, EC 4.2.1.2). Catalysed by fumarate hydratase, class II: fumC (HmaOT1_07650).
- (S)-Lactate => Pyruvate. (S)-Lactate + 2 Ferricytochrome c <=> Pyruvate + 2 Ferrocytochrome c + 2 H+ (R00196, EC 1.1.2.3). Catalysed by L-lactate dehydrogenase (cytochrome): HmaOT1_02795.
- Acetaldehyde <=> Acetate. Acetaldehyde + NAD+ + H2O <=> Acetate + NADH + H+ (R00710, EC 1.2.1.3). Catalysed by aldehyde dehydrogenase (NAD+): HmaOT1_07435, HmaOT1_09300.
- Acetaldehyde <=> Acetate. Acetaldehyde + NADP+ + H2O <=> Acetate + NADPH + H+ (R00711, EC 1.2.1.-). Catalysed by aldehyde dehydrogenase: HmaOT1_04070.
- Ethanol <=> Acetaldehyde. Ethanol + NAD+ <=> Acetaldehyde + NADH + H+ (R00754, EC 1.1.1.1). Catalysed by S-(hydroxymethyl)glutathione dehydrogenase / alcohol dehydrogenase: HmaOT1_01905, HmaOT1_09235; alcohol dehydrogenase, propanol-preferring: adhP (HmaOT1_04075).
- (R)-S-Lactoylglutathione => (R)-Lactate. (R)-S-Lactoylglutathione + H2O <=> Glutathione + (R)-Lactate (R01736, EC 3.1.2.6). Catalysed by hydroxyacylglutathione hydrolase: gloB (HmaOT1_04525).
- (R)-Lactaldehyde <=> Methylglyoxal. (R)-Lactaldehyde + NAD+ <=> Methylglyoxal + NADH + H+ (R02527, EC 1.1.1.79). Catalysed by glyoxylate/hydroxypyruvate reductase: HmaOT1_13375, HmaOT1_05145.
- (R)-S-Lactoylglutathione <=> Methylglyoxal. (R)-S-Lactoylglutathione <=> Glutathione + Methylglyoxal (R02530, EC 4.4.1.5). Catalysed by lactoylglutathione lyase: HmaOT1_15230, HmaOT1_09595.
- Ethanol => Acetaldehyde. Ethanol + Ubiquinone <=> Acetaldehyde + Ubiquinol (R09479, EC 1.1.5.5). Catalysed by alcohol dehydrogenase (quinone), cytochrome c subunit: HmaOT1_01705.

Modules complete in this genome:
- Phosphate acetyltransferase-acetate kinase pathway, acetyl-CoA => acetate (M00579)
- Pyruvate oxidation, pyruvate => acetyl-CoA (M00307)
- CAM (Crassulacean acid metabolism), light (M00169)
